L-threonine biosynthesis in Mucor circinelloides 1006PhL

Class: Amino-acid biosynthesis. Proteins placed by automatic annotation (unreviewed entries).

Sub-pathway: L-threonine from L-aspartate
Step 3 of 5: homoserine dehydrogenase (EC 1.1.1.3). Genes: HMPREF1544_06130 (S2JAD0), HMPREF1544_11592 (S2JPI3)
  L-homoserine + NADP(+) = L-aspartate 4-semialdehyde + NADPH + H(+) [RHEA:15761]
Step 4 of 5: homoserine kinase (EC 2.7.1.39). Genes: HMPREF1544_02955 (S2JK07)
  L-homoserine + ATP = O-phospho-L-homoserine + ADP + H(+) [RHEA:13985]

Not placed at a step:
Other members. Genes: HMPREF1544_00155 (S2JS83)
